Pyrimidine metabolism - Sphingomonas cannabina
KEGG pathway scab00240
Organism: Sphingomonas cannabina (Prokaryotes > Bacteria > Alphaproteobacteria > Sphingomonas)
Projected from a reference pathway through KEGG orthologs, so not all of it need apply to this organism.
Class: Metabolism > Nucleotide metabolism

Pyrimidine deoxyribonucleotide biosynthesis, UDP => dTTP (module M00938, complete in this genome):
Step 1: UDP => dUDP. dUDP + Thioredoxin disulfide + H2O <=> Thioredoxin + UDP (R02018, EC 1.17.4.1). Catalysed by ribonucleoside-diphosphate reductase alpha chain: LZK98_20390; ribonucleoside-diphosphate reductase beta chain: LZK98_20420.
Step 2: dUDP <=> dUTP. ATP + dUDP <=> ADP + dUTP (R02331, EC 2.7.4.6). Catalysed by nucleoside-diphosphate kinase: ndk (LZK98_11180).
Step 3: dUTP => dUMP. dUTP + H2O <=> dUMP + Diphosphate (R02100, EC 3.6.1.23). Catalysed by dUTP diphosphatase: dut (LZK98_15245).
Step 4: dUMP => dTMP. dUMP + 5,10-Methylenetetrahydrofolate <=> Dihydrofolate + dTMP (R02101, EC 2.1.1.45). Catalysed by thymidylate synthase: LZK98_00015.
Step 5: dTMP => dTDP. ATP + dTMP <=> ADP + dTDP (R02094, EC 2.7.4.9). Catalysed by dTMP kinase: tmk (LZK98_12270).
Step 6: dTDP <=> dTTP. ATP + dTDP <=> ADP + dTTP (R02093, EC 2.7.4.6). Catalysed by nucleoside-diphosphate kinase: ndk.

Pyrimidine ribonucleotide biosynthesis, UMP => UDP/UTP,CDP/CTP (module M00052, complete in this genome):
Step 1: UMP <=> UDP. ATP + UMP <=> ADP + UDP (R00158, EC 2.7.4.22). Catalysed by uridylate kinase: pyrH (LZK98_12360).
Step 2: UDP <=> UTP. ATP + UDP <=> ADP + UTP (R00156, EC 2.7.4.6). Catalysed by nucleoside-diphosphate kinase: ndk.
Step 3: UTP => CTP. ATP + UTP + Ammonia <=> ADP + Orthophosphate + CTP (R00571, EC 6.3.4.2). Catalysed by CTP synthase: LZK98_10895. Alternatively: ATP + UTP + L-Glutamine + H2O <=> ADP + Orthophosphate + CTP + L-Glutamate (R00573, EC 6.3.4.2). Catalysed by CTP synthase: LZK98_10895.
Step 4: CTP <=> CDP. ATP + CDP <=> ADP + CTP (R00570, EC 2.7.4.6). Catalysed by nucleoside-diphosphate kinase: ndk.

Deoxyribonucleotide biosynthesis, ADP/GDP/CDP/UDP => dATP/dGTP/dCTP/dUTP (module M00053, complete in this genome):
Step 1: ADP => dADP. dADP + Thioredoxin disulfide + H2O <=> Thioredoxin + ADP (R02017, EC 1.17.4.1). Catalysed by ribonucleoside-diphosphate reductase alpha chain: LZK98_20390; ribonucleoside-diphosphate reductase beta chain: LZK98_20420.
Step 2: dADP => dATP. ATP + dADP <=> ADP + dATP (R01137, EC 2.7.4.6). Catalysed by nucleoside-diphosphate kinase: ndk.
Step 3: New starting compound: GDP => dGDP. dGDP + Thioredoxin disulfide + H2O <=> GDP + Thioredoxin (R02019, EC 1.17.4.1). Catalysed by ribonucleoside-diphosphate reductase alpha chain: LZK98_20390; ribonucleoside-diphosphate reductase beta chain: LZK98_20420.
Step 4: dGDP => dGTP. ATP + dGDP <=> ADP + dGTP (R01857, EC 2.7.4.6). Catalysed by nucleoside-diphosphate kinase: ndk.
Step 5: New starting compound: CDP => dCDP. dCDP + Thioredoxin disulfide + H2O <=> Thioredoxin + CDP (R02024, EC 1.17.4.1). Catalysed by ribonucleoside-diphosphate reductase alpha chain: LZK98_20390; ribonucleoside-diphosphate reductase beta chain: LZK98_20420.
Step 6: dCDP <=> dCTP. ATP + dCDP <=> ADP + dCTP (R02326, EC 2.7.4.6). Catalysed by nucleoside-diphosphate kinase: ndk.
Step 7: New starting compound: UDP => dUDP. Reaction R02018 (LZK98_20390, LZK98_20420), as in step 1 of module M00938.
Step 8: dUDP <=> dUTP. Reaction R02331 (ndk), as in step 2 of module M00938.

De novo pyrimidine biosynthesis, glutamine (+ PRPP) => UMP (module M00051, partly present):
Step 1: L-Glutamine => Carbamoyl phosphate. 2 ATP + L-Glutamine + HCO3- + H2O <=> 2 ADP + Orthophosphate + L-Glutamate + Carbamoyl phosphate (R00575, EC 6.3.5.5). Catalysed by carbamoyl-phosphate synthase large subunit: carB (LZK98_12150); carbamoyl-phosphate synthase small subunit: carA (LZK98_12140).
Step 2: Carbamoyl phosphate => N-Carbamoyl-L-aspartate. Carbamoyl phosphate + L-Aspartate <=> Orthophosphate + N-Carbamoyl-L-aspartate (R01397, EC 2.1.3.2). Catalysed by aspartate carbamoyltransferase catalytic subunit: LZK98_13265.
Step 3: N-Carbamoyl-L-aspartate <=> (S)-Dihydroorotate. (S)-Dihydroorotate + H2O <=> N-Carbamoyl-L-aspartate (R01993, EC 3.5.2.3). Catalysed by dihydroorotase: pyrC (LZK98_02570), LZK98_13270.
Step 4: (S)-Dihydroorotate <=> Orotate. (S)-Dihydroorotate + Quinone <=> Orotate + Hydroquinone (R01868, EC 1.3.5.2). Catalysed by dihydroorotate dehydrogenase: LZK98_19310.
Step 5: Orotate + 5-Phospho-alpha-D-ribose 1-diphosphate <=> Orotidine 5'-phosphate. Orotidine 5'-phosphate + Diphosphate <=> Orotate + 5-Phospho-alpha-D-ribose 1-diphosphate (R01870, EC 2.4.2.10). Catalysed by orotate phosphoribosyltransferase: pyrE (LZK98_03745).
Step 6: Orotidine 5'-phosphate => UMP. Orotidine 5'-phosphate <=> UMP + CO2 (R00965, EC 4.1.1.23). Catalysed by orotidine-5'-phosphate decarboxylase: pyrF (LZK98_12815).

Further reactions:
* 3-Oxopropanoate => 3-Hydroxypropanoate. 3-Hydroxypropanoate + NADP+ <=> 3-Oxopropanoate + NADPH + H+ (R09289, EC 1.1.1.-). Catalysed by 3-hydroxypropanoate dehydrogenase: LZK98_02675.
* dUMP => dUDP. ATP + dUMP <=> ADP + dUDP (R02098, EC 2.7.4.9). Catalysed by dTMP kinase: tmk.
* Deoxyuridine => dUMP. ATP + Deoxyuridine <=> ADP + dUMP (R02099, EC 2.7.1.21). Catalysed by thymidine kinase: LZK98_01325.
* Thymidine => dTMP. ATP + Thymidine <=> ADP + dTMP (R01567, EC 2.7.1.21). Catalysed by thymidine kinase: LZK98_01325.
* dTTP => dTMP. dTTP + H2O <=> dTMP + Diphosphate (R11323, EC 3.6.1.9, 3.6.1.-). Catalysed by nucleoside triphosphate diphosphatase: mazG (LZK98_12235); nucleoside triphosphate pyrophosphatase: LZK98_01790, LZK98_16580.
* UTP => UMP. UTP + H2O <=> UMP + Diphosphate (R00662, EC 3.6.1.9, 3.6.1.-). Catalysed by nucleoside triphosphate diphosphatase: mazG; nucleoside triphosphate pyrophosphatase: LZK98_01790, LZK98_16580.
* CTP => CMP. CTP + H2O <=> CMP + Diphosphate (R00515, EC 3.6.1.9, 3.6.1.-). Catalysed by nucleoside triphosphate diphosphatase: mazG; nucleoside triphosphate pyrophosphatase: LZK98_01790, LZK98_16580.
* CMP <=> CDP. ATP + CMP <=> ADP + CDP (R00512, EC 2.7.4.25). Catalysed by CMP/dCMP kinase: cmk (LZK98_06675).
* dCMP <=> dCDP. ATP + dCMP <=> ADP + dCDP (R01665, EC 2.7.4.25). Catalysed by CMP/dCMP kinase: cmk.
* 2'-Deoxy-5-hydroxymethylcytidine-5'-diphosphate => 2'-Deoxy-5-hydroxymethylcytidine-5'-triphosphate. 2'-Deoxy-5-hydroxymethylcytidine-5'-diphosphate + ATP <=> 2'-Deoxy-5-hydroxymethylcytidine-5'-triphosphate + ADP (R00139, EC 2.7.4.6). Catalysed by nucleoside-diphosphate kinase: ndk.
* Deoxycytidine => Deoxyuridine. Deoxycytidine + H2O <=> Deoxyuridine + Ammonia (R02485, EC 3.5.4.5). Catalysed by cytidine deaminase: LZK98_09190.
* dCTP => dUTP. dCTP + H2O <=> dUTP + Ammonia (R02325, EC 3.5.4.13). Catalysed by dCTP deaminase: dcd (LZK98_09185).
* Cytidine => Uridine. Cytidine + H2O <=> Uridine + Ammonia (R01878, EC 3.5.4.5). Catalysed by cytidine deaminase: LZK98_09190.

Modules complete in this genome:
* Pyrimidine ribonucleotide biosynthesis, UMP => UDP/UTP,CDP/CTP (M00052)
* Deoxyribonucleotide biosynthesis, ADP/GDP/CDP/UDP => dATP/dGTP/dCTP/dUTP (M00053)
* Pyrimidine deoxyribonucleotide biosynthesis, UDP => dTTP (M00938)
